Eif6
Organism: Mus musculus (translated from human by orthology)
Evidence: text mining, prediction, high-throughput screens or automatic expansion of pathway diagrams; not curated as such by hand
Identifier: O55135
Protein name: Eukaryotic translation initiation factor 6

Text-mined or predicted regulation:
Transcription factors without a cited paper, each regulates transcription of Eif6: Esr1, Tfap2c [PAZAR, DoRothEA confidence D]; Hnf4a, Hnf4g, Maff, Mafk, Myc, Sp2, Tcf12 [ENCODE-proximal]; Tgif2 [ReMap, DoRothEA confidence D]
Phosphorylation at Ser87 by Prkca [PhosphoNetworks]
Phosphorylation at Ser235 by Rack1 [REACH; PMID 34016142]